# Cellular respiration > oxidative phosphorylation > NADH dehydrogenase complex > electron input (module N) > NQO1 component

Organism: Chondrus crispus
Source: MapMan bin assignment (Mercator4 X4, Ensembl Plants 39)

Genes assigned to this bin (1):
- CHC_T00008807001 (NADH dehydrogenase I (Complex I) flavoprotein 51kDa subunit)

Identifier: 2.4.1.1.1
Parent bin: Cellular respiration > oxidative phosphorylation > NADH dehydrogenase complex > electron input (module N)
